One subsystem of EMBL GEMs Bifidobacterium psychraerophilum LMG 21775, a genome-scale metabolic model of Bifidobacterium psychraerophilum LMG 21775: 7 reactions and 4 genes.
The model file names no subsystems; reactions are grouped by the subsystem or pathway that their identifiers have in BiGG, VMH, KEGG or MetaCyc, so a group may be only a fragment of its pathway.

1. Folate reductase, EC 1.5.1.3
   NADPH + Folate => 7,8-Dihydrofolate + NADP+  (cytosol)
   Genes: WP_033494843.1

2. Formate-tetrahydrofolate ligase, EC 6.3.4.3
   ATP + Formate + 5,6,7,8-Tetrahydrofolate => 10-Formyltetrahydrofolate + ADP + Phosphate  (cytosol)
   Genes: WP_033494585.1

3. Methenyltetrahydrofolate cyclohydrolase, EC 3.5.4.9
   H2O + 5,10-Methenyltetrahydrofolate <=> 10-Formyltetrahydrofolate + H+  (cytosol)
   Genes: WP_033494585.1 or WP_033495395.1

4. Glycolaldehyde dehydrogenase, EC 1.2.1.21
   Glycolaldehyde + H2O + NAD+ => Glycolate + 2 H+ + NADH  (cytosol)

5. Glycine Cleavage System, EC 2.1.2.10
   Glycine + NAD+ + 5,6,7,8-Tetrahydrofolate => CO2 + 5,10-Methylenetetrahydrofolate + NADH + Ammonium  (cytosol)
   Genes: WP_033498029.1

6. Methylenetetrahydrofolate dehydrogenase (NADP), EC 1.5.1.5
   5,10-Methylenetetrahydrofolate + NADP+ <=> 5,10-Methenyltetrahydrofolate + NADPH  (cytosol)
   Genes: WP_033495395.1

7. Methylenetetrahydrofolate dehydrogenase  NAD, EC 1.5.1.15
   5,10-Methylenetetrahydrofolate + NAD+ => 5,10-Methenyltetrahydrofolate + NADH  (cytosol)
   Genes: WP_033495395.1

Genes: WP_033494843.1, WP_033494585.1, WP_033498029.1, WP_033495395.1

Subsystem: Folate Metabolism